Homologous recombination - Desulfovibrio subterraneus
KEGG pathway dsb03440
Organism: Desulfovibrio subterraneus (Prokaryotes > Bacteria > Thermodesulfobacteriota > Desulfovibrio)
Derived from the reference map by orthology, which does not show that the pathway is active here.
Class: Genetic Information Processing > Replication and repair

[Genes]
* recJ (LN040_16180): single-stranded-DNA-specific exonuclease RecJ [K07462; EC 3.1.-.-]
* LN040_00470: single-stranded DNA-binding protein [K03111]
* recO (LN040_03025): DNA repair protein RecO [K03584]
* recR (LN040_11375): recombination mediator RecR [K06187]
* recA (LN040_01080): recombinase RecA [K03553]
* ruvA (LN040_17735): Holliday junction branch migration protein RuvA [K03550]
* ruvB (LN040_17740): Holliday junction branch migration DNA helicase RuvB [K03551; EC 5.6.2.4]
* ruvC (LN040_17730): crossover junction endodeoxyribonuclease RuvC [K01159; EC 3.1.21.10]
* LN040_05480: ATP-dependent RecD-like DNA helicase [K03581; EC 3.1.11.5]
* dnaE (LN040_00330): DNA polymerase III subunit alpha [K02337; EC 2.7.7.7]
* dnaN (LN040_11500): DNA polymerase III subunit beta [K02338; EC 2.7.7.7]
* dnaX (LN040_11300): DNA polymerase III subunit gamma/tau [K02343; EC 2.7.7.7]
* LN040_17590: DNA polymerase III subunit delta [K02340; EC 2.7.7.7]
* LN040_13315: DNA polymerase III subunit delta' [K02341; EC 2.7.7.7]
* LN040_15405: 3'-5' exonuclease [K02342; EC 2.7.7.7]
* priA (LN040_04850): primosomal protein N' [K04066; EC 5.6.2.4]
